A KEGG organism pathway
Organism: Musca domestica (house fly) (Eukaryotes > Animals > Insects > Diptera)
The steps and any description are KEGG's general ones. This genome's genes are matched to them by orthology.

## Genes
  101899660: 3beta-hydroxy-Delta5-steroid dehydrogenase / steroid Delta-isomerase [K00070; EC 1.1.1.145, 5.3.3.1]
  101889810: LOW QUALITY PROTEIN: sepiapterin reductase [K00072; EC 1.1.1.153]
  101896886: sepiapterin reductase-like [K00072; EC 1.1.1.153]
  101897057: sepiapterin reductase-like [K00072; EC 1.1.1.153]
  Dhpr (101888037): dihydropteridine reductase [K00357; EC 1.5.1.34]
  ple (101896218): tyrosine 3-monooxygenase [K00501; EC 1.14.16.2]
  Pi3K92E (101900071): phosphatidylinositol 4,5-bisphosphate 3-kinase catalytic subunit delta isoform [K00922; EC 2.7.1.153]
  101889354: lipase 3 [K01052; EC 3.1.1.13]
  101889527: lipase 3-like [K01052; EC 3.1.1.13]
  101897932: lipase 3 [K01052; EC 3.1.1.13]
  101901152: lipase 3 [K01052; EC 3.1.1.13]
  131801810: lipase 3-like [K01052; EC 3.1.1.13]
  131801811: lipase 3-like [K01052; EC 3.1.1.13]
  Pu (101892510): GTP cyclohydrolase 1 isoform X1 [K01495; EC 3.5.4.16]
  101900136: aromatic-L-amino-acid decarboxylase isoform X1 [K01593; EC 4.1.1.28, 4.1.1.105]
  101900311: aromatic-L-amino-acid decarboxylase-like [K01593; EC 4.1.1.28, 4.1.1.105]
  purple (101896166): 6-pyruvoyl tetrahydrobiopterin synthase [K01737; EC 4.2.3.12, 4.1.2.50]
  Pi3K21B (101896300): phosphatidylinositol 3-kinase regulatory subunit gamma [K02649]
  101897532: uncharacterized protein LOC101897532 isoform X1 [K03083; EC 2.7.11.26]
  Hsc70-1 (101890944): heat shock 70 kDa protein cognate 1 [K03283]
  101891430: heat shock protein 70 [K03283]
  Hsc70-2 (101891466): heat shock 70 kDa protein cognate 2 [K03283]
  101895629: heat shock protein 70 [K03283]
  101898280: major heat shock 70 kDa protein Ba-like [K03283]
  101898450: heat shock protein 70-like [K03283]
  101898738: major heat shock 70 kDa protein Ab-like [K03283]
  Hsc70-4 (101899743): heat shock 70 kDa protein cognate 4 [K03283]
  131801395: heat shock protein 70-like [K03283]
  131801398: heat shock protein 70 [K03283]
  101896501: heat shock protein 83 [K04079]
  131806803: heat shock protein 83 [K04079]
  TkR86C (101896103): tachykinin-like peptides receptor 86C isoform X1 [K04224]
  Lgr1 (101893701): lutropin-choriogonadotropic hormone receptor [K04249]
  131800320: gonadotropin-releasing hormone receptor [K04280]
  Dsor1 (101901485): dual specificity mitogen-activated protein kinase kinase dSOR1 isoform X1 [K04368; EC 2.7.12.2]
  rl (101889743): mitogen-activated protein kinase ERK-A [K04371; EC 2.7.11.24]
  crc (101900076): uncharacterized protein LOC101900076 isoform X1 [K04374]
  hop (101895610): tyrosine-protein kinase hopscotch [K04447; EC 2.7.10.2]
  Jra (101896731): transcription factor Jra isoform X1 [K04448]
  Akt (101899191): RAC serine/threonine-protein kinase [K04456; EC 2.7.11.1]
  101894311: LOW QUALITY PROTEIN: histone acetyltransferase p300 [K04498; EC 2.3.1.48]
  131801857: histone acetyltransferase p300-like isoform X1 [K04498; EC 2.3.1.48]
  Med (101896100): mothers against decapentaplegic homolog 4 isoform X1 [K04501]
  Galphao (101887825): G protein alpha o subunit isoform X2 [K04534]
  Gbeta13F (101887227): guanine nucleotide-binding protein subunit beta-1 [K04536]
  Gbeta5 (101898048): guanine nucleotide-binding protein subunit beta-5 [K04539]
  101887783: guanine nucleotide-binding protein subunit gamma-1 [K04543]
  Ggamma30A (101896246): guanine nucleotide-binding protein subunit gamma-e [K04547]
  Dh44-R1 (101891158): diuretic hormone receptor [K04578]
  Galphai (101898700): G protein alpha i subunit [K04630]
  101899076: guanine nucleotide-binding protein G(s) subunit alpha [K04632]
  131805593: guanine nucleotide-binding protein G(s) subunit alpha [K04632]
  Galphaq (101894482): guanine nucleotide-binding protein G(q) subunit alpha isoform X1 [K04634]
  101893260: uncharacterized protein LOC101893260 isoform X1 [K04650]
  109612913: uncharacterized protein LOC109612913 isoform X1 [K04650]
  sax (101891682): activin receptor type-1 isoform X1 [K04675; EC 2.7.11.30]
  Ca-alpha1T (101891331): voltage-dependent T-type calcium channel subunit alpha-1I isoform X1 [K04854]
  101896394: calcium-activated potassium channel slowpoke isoform X22 [K04936]
  131806527: calcium-activated potassium channel slowpoke isoform X1 [K04936]
  101887708: transient receptor potential-gamma protein [K04967]
  trp (101890597): LOW QUALITY PROTEIN: transient receptor potential protein [K04967]
  131803855: transient receptor potential-gamma protein-like isoform X1 [K04967]
  101894251: insulin-like receptor [K05087; EC 2.7.10.1]
  101892282: gamma-aminobutyric acid receptor subunit alpha-2 [K05175]
  101894246: gamma-aminobutyric acid receptor alpha-like [K05175]
  Lcch3 (101891413): gamma-aminobutyric acid receptor subunit beta-like [K05181]
  Rdl (101900690): gamma-aminobutyric acid receptor subunit beta precursor [K05181]
  GluRIB (101888212): glutamate receptor 1 [K05199]
  Nmdar1 (101898320): glutamate [NMDA] receptor subunit 1 [K05208]
  Nmdar2 (101889342): glutamate receptor ionotropic, NMDA 2C [K05210]
  101896013: LIRP [K05459]
  norpA (101890926): 1-phosphatidylinositol 4,5-bisphosphate phosphodiesterase isoform X1 [K05858; EC 3.1.4.11]
  Plc21C (101896046): 1-phosphatidylinositol 4,5-bisphosphate phosphodiesterase classes I and II isoform X3 [K05858; EC 3.1.4.11]
  CrebB (101888107): cyclic AMP response element-binding protein B isoform X1 [K05870]
  HDAC1 (101901606): histone deacetylase HDAC1 [K06067; EC 3.5.1.98]
  101900785: sterol regulatory element-binding protein 1 [K07197]
  SREBP (131805644): sterol regulatory element-binding protein 1 [K07197]
  Tor (101893055): serine/threonine-protein kinase Tor [K07203; EC 2.7.11.1]
  betaTub97EF (101888171): tubulin beta chain isoform X1 [K07375]
  101888847: tubulin beta-2 chain [K07375]
  101895760: tubulin beta-3 chain isoform X1 [K07375]
  101899757: tubulin beta-1 chain [K07375]
  131802959: tubulin beta-1 chain [K07375]
  131805605: tubulin beta-2 chain [K07375]
  rut (101890662): Ca(2+)/calmodulin-responsive adenylate cyclase isoform X1 [K08041; EC 4.6.1.1]
  Adcy2 (101893904): adenylate cyclase type 2 isoform X1 [K08042; EC 4.6.1.1]
  Ac3 (101889515): adenylate cyclase type 3 [K08043; EC 4.6.1.1]
  Adcy8 (101893364): adenylyl cyclase 78C [K08048; EC 4.6.1.1]
  Ac13E (101898652): adenylate cyclase type 9 isoform X1 [K08049; EC 4.6.1.1]
  kar (101893323): monocarboxylate transporter 10 [K08187]
  101898949: probable nuclear hormone receptor HR38 [K08558]
  CrebA (101895237): cyclic AMP response element-binding protein A isoform X3 [K09048]
  101893284: GATA-binding factor A isoform X1 [K09183]
  Lim3 (101900654): LIM/homeobox protein Lhx4 isoform X2 [K09374]
  Stat92E (101895093): signal transducer and transcription activator [K11224]
  101889816: estradiol 17-beta-dehydrogenase 8 [K13370; EC 1.1.1.62, 1.1.1.239]
  Duox (101898456): dual oxidase [K13411; EC 1.6.3.1, 1.11.1.-]
  put (101897630): activin receptor type-2B [K13596; EC 2.7.11.30]
  101889200: protein croquemort [K13885]
  MED1 (101893024): mediator of RNA polymerase II transcription subunit 1 [K15144]
  MED14 (101893212): mediator of RNA polymerase II transcription subunit 14 [K15156]
  grn (101895855): GATA-binding factor C isoform X1 [K17894]
  Smox (101890260): mothers against decapentaplegic homolog 3 [K23605]

This pathway is map04900 - Musca domestica (house fly).
KEGG pathway mde04900
